Vesicle trafficking > endocytic trafficking > Retromer-mediated protein recycling > BLOC-1 regulatory complex
Sequoiadendron giganteum, MapMan bin assignment (PLAZA 5.0)

Identifier: 22.4.2.4
Parent bin: Vesicle trafficking > endocytic trafficking > Retromer-mediated protein recycling
Child terms with annotated genes: Vesicle trafficking > endocytic trafficking > Retromer-mediated protein recycling > BLOC-1 regulatory complex > component BLOS2 (1)

Vesicle trafficking > endocytic trafficking > Retromer-mediated protein recycling > BLOC-1 regulatory complex > component BLOS2 (1):
SEGI_23755
